# Glycerophospholipid metabolism - Xanthomonas hydrangeae
KEGG pathway xhd00564
Organism: Xanthomonas hydrangeae (Prokaryotes > Bacteria > other Gammaproteobacteria > Xanthomonas)
Genes are placed on KEGG's reference pathway by orthology. The organism may not use every step.
Class: Metabolism > Lipid metabolism

Phosphatidylcholine (PC) biosynthesis, PE => PC (module M00091, complete in this genome):
Step 1: Phosphatidylethanolamine => Phosphatidyl-N-methylethanolamine. S-Adenosyl-L-methionine + Phosphatidylethanolamine <=> S-Adenosyl-L-homocysteine + Phosphatidyl-N-methylethanolamine (R02056, EC 2.1.1.17). Catalysed by phosphatidylethanolamine/phosphatidyl-N-methylethanolamine N-methyltransferase: LMG31886_00370.
Step 2: Phosphatidyl-N-methylethanolamine => Phosphatidyl-N-dimethylethanolamine. S-Adenosyl-L-methionine + Phosphatidyl-N-methylethanolamine <=> S-Adenosyl-L-homocysteine + Phosphatidyl-N-dimethylethanolamine (R03424, EC 2.1.1.71). Catalysed by phosphatidylethanolamine/phosphatidyl-N-methylethanolamine N-methyltransferase: LMG31886_00370.
Step 3: Phosphatidyl-N-dimethylethanolamine => Phosphatidylcholine. S-Adenosyl-L-methionine + Phosphatidyl-N-dimethylethanolamine <=> S-Adenosyl-L-homocysteine + Phosphatidylcholine (R01320, EC 2.1.1.71). Catalysed by phosphatidylethanolamine/phosphatidyl-N-methylethanolamine N-methyltransferase: LMG31886_00370.

Phosphatidylethanolamine (PE) biosynthesis, PA => PS => PE (module M00093, complete in this genome):
Step 1: Phosphatidate => CDP-diacylglycerol. CTP + Phosphatidate <=> Diphosphate + CDP-diacylglycerol (R01799, EC 2.7.7.41). Catalysed by phosphatidate cytidylyltransferase: cdsA (LMG31886_28960).
Step 2: CDP-diacylglycerol => Phosphatidylserine. CDP-diacylglycerol + L-Serine <=> CMP + Phosphatidylserine (R01800, EC 2.7.8.8). Catalysed by CDP-diacylglycerol---serine O-phosphatidyltransferase: LMG31886_20020, LMG31886_36520.
Step 3: Phosphatidylserine => Phosphatidylethanolamine. Phosphatidylserine <=> Phosphatidylethanolamine + CO2 (R02055, EC 4.1.1.65). Catalysed by phosphatidylserine decarboxylase: psd (LMG31886_16160).

Further reactions:
  1,2-Diacyl-sn-glycerol => Phosphatidate. ATP + 1,2-Diacyl-sn-glycerol <=> ADP + Phosphatidate (R02240, EC 2.7.1.107). Catalysed by diacylglycerol kinase (ATP): dgkA (LMG31886_34930).
  Phosphatidylcholine => Choline phosphate + 1,2-Diacyl-sn-glycerol. Phosphatidylcholine + H2O <=> 1,2-Diacyl-sn-glycerol + Choline phosphate (R01312, EC 3.1.4.3). Catalysed by phospholipase C: plcN_1 (LMG31886_11880), plcN_2 (LMG31886_33200).
  Phosphatidylcholine => 1-Acyl-sn-glycero-3-phosphocholine. Phosphatidylcholine + H2O <=> 1-Acyl-sn-glycero-3-phosphocholine + Fatty acid (R01315, EC 3.1.1.4). Catalysed by phospholipase A1/A2: LMG31886_28460.
  Phosphatidylcholine => 2-Acyl-sn-glycero-3-phosphocholine. Phosphatidylcholine + H2O <=> 2-Acyl-sn-glycero-3-phosphocholine + Fatty acid (R01316, EC 3.1.1.32). Catalysed by phospholipase A1/A2: LMG31886_28460.
  sn-Glycero-3-phosphocholine => sn-Glycerol 3-phosphate + Choline. sn-Glycero-3-phosphocholine + H2O <=> Choline + sn-Glycerol 3-phosphate (R01030, EC 3.1.4.46). Catalysed by glycerophosphoryl diester phosphodiesterase: LMG31886_32020, glpQ (LMG31886_44840).
  sn-Glycerol 3-phosphate <=> Glycerone phosphate. sn-Glycerol 3-phosphate + NAD+ <=> Glycerone phosphate + NADH + H+ (R00842, EC 1.1.1.94). Catalysed by glycerol-3-phosphate dehydrogenase (NAD(P)+): gpsA (LMG31886_02400).
  1-Acyl-sn-glycerol 3-phosphate => Phosphatidate. Phosphatidate + CoA <=> 1-Acyl-sn-glycerol 3-phosphate + Acyl-CoA (R02241, EC 2.3.1.51). Catalysed by 1-acyl-sn-glycerol-3-phosphate acyltransferase: plsC (LMG31886_42200).
  sn-Glycerol 3-phosphate <=> Glycerone phosphate. sn-Glycerol 3-phosphate + NADP+ <=> Glycerone phosphate + NADPH + H+ (R00844, EC 1.1.1.94). Catalysed by glycerol-3-phosphate dehydrogenase (NAD(P)+): gpsA.
  sn-Glycerol 3-phosphate <=> Glycerone phosphate. sn-Glycerol 3-phosphate + FAD <=> Glycerone phosphate + FADH2 (R00848, EC 1.1.5.3). Catalysed by glycerol-3-phosphate dehydrogenase: eryB (LMG31886_04050).
  sn-Glycerol 3-phosphate => 1-Acyl-sn-glycerol 3-phosphate. sn-Glycerol 3-phosphate + Acyl-CoA <=> 1-Acyl-sn-glycerol 3-phosphate + CoA (R00851, EC 2.3.1.15). Catalysed by glycerol-3-phosphate O-acyltransferase: plsB (LMG31886_43640).
  Phosphatidylserine => 2-Acyl-sn-glycero-3-phosphoserine. Phosphatidylserine + H2O <=> 2-Acyl-sn-glycero-3-phosphoserine + Fatty acid (R04034, EC 3.1.1.32). Catalysed by phospholipase A1/A2: LMG31886_28460.
  Phosphatidylethanolamine => Ethanolamine phosphate + 1,2-Diacyl-sn-glycerol. Phosphatidylethanolamine + H2O <=> 1,2-Diacyl-sn-glycerol + Ethanolamine phosphate (R02052, EC 3.1.4.3). Catalysed by phospholipase C: plcN_1, plcN_2.
  Ethanolamine <=> Acetaldehyde. Ethanolamine <=> Acetaldehyde + Ammonia (R00749, EC 4.3.1.7). Catalysed by ethanolamine ammonia-lyase large subunit: eutB (LMG31886_19120); ethanolamine ammonia-lyase small subunit: eutC (LMG31886_19110).
  Phosphatidylethanolamine => 1-Acyl-sn-glycero-3-phosphoethanolamine. Phosphatidylethanolamine + H2O <=> 1-Acyl-sn-glycero-3-phosphoethanolamine + Fatty acid (R02053, EC 3.1.1.4). Catalysed by phospholipase A1/A2: LMG31886_28460.
  sn-Glycero-3-phosphoethanolamine => Ethanolamine + sn-Glycerol 3-phosphate. sn-Glycero-3-phosphoethanolamine + H2O <=> Ethanolamine + sn-Glycerol 3-phosphate (R01470, EC 3.1.4.46). Catalysed by glycerophosphoryl diester phosphodiesterase: LMG31886_32020, glpQ.
  Phosphatidylethanolamine => 2-Acyl-sn-glycero-3-phosphoethanolamine. Phosphatidylethanolamine + H2O <=> 2-Acyl-sn-glycero-3-phosphoethanolamine + Fatty acid (R02054, EC 3.1.1.32). Catalysed by phospholipase A1/A2: LMG31886_28460.
  CDP-diacylglycerol => Phosphatidylglycerophosphate. CDP-diacylglycerol + sn-Glycerol 3-phosphate <=> CMP + Phosphatidylglycerophosphate (R01801, EC 2.7.8.5). Catalysed by CDP-diacylglycerol---glycerol-3-phosphate 3-phosphatidyltransferase: pgsA (LMG31886_20500).
  Phosphatidylglycerophosphate => Phosphatidylglycerol. Phosphatidylglycerophosphate + H2O <=> Phosphatidylglycerol + Orthophosphate (R02029, EC 3.1.3.27). Catalysed by phosphatidylglycerophosphatase C: LMG31886_05640.
  Phosphatidylglycerol => 1,2-Diacyl-sn-glycerol + 1,2-Diacyl-sn-glycerol. Phosphatidylglycerol + H2O <=> 1,2-Diacyl-sn-glycerol + sn-Glycerol 3-phosphate (R02027, EC 3.1.4.3). Catalysed by phospholipase C: plcN_1, plcN_2.
  Phosphatidylglycerol => Cardiolipin. 2 Phosphatidylglycerol <=> Cardiolipin + Glycerol (R07390, EC 2.7.8.-). Catalysed by cardiolipin synthase A/B: ywiE_1 (LMG31886_00150), clsA (LMG31886_42450), ywiE_2 (LMG31886_44110).
  Phosphatidylglycerol => Cardiolipin. Phosphatidylglycerol + Phosphatidylethanolamine <=> Cardiolipin + Ethanolamine (R11062, EC 2.7.8.-). Catalysed by cardiolipin synthase C: clsC_2 (LMG31886_14760).

Compounds on the reference map, across all species:
Acyl-CoA; L-Serine; Acetaldehyde; sn-Glycerol 3-phosphate; Glycerone phosphate; Choline; Phosphatidylcholine; Ethanolamine; CDP-diacylglycerol; CDP-choline; Phosphatidylglycerol; Ethanolamine phosphate; Phosphatidylethanolamine; Phosphatidate; CDP-glycerol; CDP-ethanolamine; Choline phosphate; sn-Glycerol 1-phosphate; 1,2-Diacyl-sn-glycerol; sn-Glycero-3-phosphocholine; 1-Acyl-sn-glycerol 3-phosphate; 1-Phosphatidyl-D-myo-inositol; N-Methylethanolamine phosphate; sn-Glycero-3-phosphoethanolamine; Phosphatidyl-N-methylethanolamine; Acetylcholine; Phosphatidylserine; Acylglycerone phosphate; 1-Acylglycerophosphoinositol; L-Serine-phosphoethanolamine; Phosphatidylglycerophosphate; 2-Acyl-sn-glycerol 3-phosphate; 1-Acyl-sn-glycero-3-phosphocholine; 2-Acyl-sn-glycero-3-phosphocholine; Phosphatidyl-N-dimethylethanolamine; 1-Acyl-sn-glycero-3-phosphoethanolamine; 3-(O-Geranylgeranyl)-sn-glycerol 1-phosphate; 2,3-Bis-(O-geranylgeranyl)-sn-glycerol 1-phosphate; 2-Acyl-sn-glycero-3-phosphoethanolamine; 2-Acyl-sn-glycero-3-phosphoserine; Aminoacyl-phosphatidylglycerol; Cardiolipin; Triethanolamine; Diethanolamine; Phosphodimethylethanolamine; CDP-2,3-bis-(O-geranylgeranyl)-sn-glycerol; 1-Acyl-sn-glycero-3-phosphoserine; 1-Acyl-sn-glycero-3-phosphoglycerol; Monolysocardiolipin; Diacylglycerylhomoserine; Diacylglyceryl-N,N,N-trimethylhomoserine; 2,3-Bis-(O-geranylgeranyl)-sn-glycero-1-phospho-L-serine; 2,3-Bis-(O-phytanyl)-sn-glycerol 1-phosphate; Heptaprenylglyceryl phosphate; Heptaprenylglycerol; Diacetylheptaprenylglycerol

Modules complete in this genome:
  Phosphatidylcholine (PC) biosynthesis, PE => PC (M00091)
  Phosphatidylethanolamine (PE) biosynthesis, PA => PS => PE (M00093)

Related pathways:
  Glycolysis / Gluconeogenesis; Glycine, serine and threonine metabolism; Glycerolipid metabolism; Inositol phosphate metabolism; Ether lipid metabolism; Pyruvate metabolism
